Cysteine and methionine metabolism - Komagataeibacter saccharivorans
KEGG pathway ksc00270
Organism: Komagataeibacter saccharivorans (Prokaryotes > Bacteria > Alphaproteobacteria > Komagataeibacter)
Projected from a reference pathway through KEGG orthologs, so not all of it need apply to this organism.
Class: Metabolism > Amino acid metabolism

## Methionine biosynthesis, aspartate => homoserine => methionine (module M00017, complete in this genome)
Step 1: L-Aspartate => 4-Phospho-L-aspartate. ATP + L-Aspartate <=> ADP + 4-Phospho-L-aspartate (R00480, EC 2.7.2.4). Catalysed by aspartate kinase: ask (CD178_02382).
Step 2: 4-Phospho-L-aspartate => L-Aspartate 4-semialdehyde. L-Aspartate 4-semialdehyde + Orthophosphate + NADP+ <=> 4-Phospho-L-aspartate + NADPH + H+ (R02291, EC 1.2.1.11). Catalysed by aspartate-semialdehyde dehydrogenase: asd2 (CD178_00970).
Step 3: L-Aspartate 4-semialdehyde <=> L-Homoserine. L-Homoserine + NAD+ <=> L-Aspartate 4-semialdehyde + NADH + H+ (R01773, EC 1.1.1.3). Catalysed by homoserine dehydrogenase: hom (CD178_01553). Alternatively: L-Homoserine + NADP+ <=> L-Aspartate 4-semialdehyde + NADPH + H+ (R01775, EC 1.1.1.3). Catalysed by homoserine dehydrogenase: hom.
Step 4: L-Homoserine <=> O-Succinyl-L-homoserine. Succinyl-CoA + L-Homoserine <=> CoA + O-Succinyl-L-homoserine (R01777, EC 2.3.1.46). Catalysed by homoserine O-acetyltransferase/O-succinyltransferase: metX (CD178_02037); homoserine O-succinyltransferase/O-acetyltransferase: metA (CD178_02172).
Step 5: O-Succinyl-L-homoserine => L-Cystathionine. O-Succinyl-L-homoserine + L-Cysteine <=> L-Cystathionine + Succinate (R03260, EC 2.5.1.48). Catalysed by cystathionine gamma-synthase: mdeA (CD178_00026).
Step 6: From the product of step 3: L-Homoserine => O-Phospho-L-homoserine. Reaction R01771. No gene is listed for this step.
Step 7: O-Phospho-L-homoserine => L-Cystathionine. Reaction R13363. No gene is listed for this step.
Step 8: L-Cystathionine => L-Homocysteine. L-Cystathionine + H2O <=> L-Homocysteine + Ammonia + Pyruvate (R01286, EC 4.4.1.13). Catalysed by cysteine-S-conjugate beta-lyase: metC (CD178_02211).
Step 9: L-Homocysteine => L-Methionine. 5-Methyltetrahydrofolate + L-Homocysteine <=> Tetrahydrofolate + L-Methionine (R00946, EC 2.1.1.13). Catalysed by 5-methyltetrahydrofolate--homocysteine methyltransferase: metH (CD178_00878).

## Cysteine biosynthesis, serine => cysteine (module M00021, complete in this genome)
Step 1: L-Serine <=> O-Acetyl-L-serine. L-Serine + Acetyl-CoA <=> O-Acetyl-L-serine + CoA (R00586, EC 2.3.1.30). Catalysed by serine O-acetyltransferase: cysE (CD178_00658).
Step 2: O-Acetyl-L-serine + Hydrogen sulfide => L-Cysteine. O-Acetyl-L-serine + Hydrogen sulfide <=> L-Cysteine + Acetate (R00897, EC 2.5.1.47). Catalysed by cysteine synthase: cysK_1 (CD178_01405), cysK_2 (CD178_01608).

## Methionine salvage pathway (module M00034, partly present)
Step 1: L-Methionine => S-Adenosyl-L-methionine. Orthophosphate + Diphosphate + S-Adenosyl-L-methionine <=> ATP + L-Methionine + H2O (R00177, EC 2.5.1.6). Catalysed by S-adenosylmethionine synthetase: metK (CD178_01093).
Step 2: S-Adenosyl-L-methionine => S-Adenosylmethioninamine. S-Adenosyl-L-methionine + H+ <=> S-Adenosylmethioninamine + CO2 (R00178, EC 4.1.1.50). Catalysed by S-adenosylmethionine decarboxylase: speH (CD178_00633).
Step 3: S-Adenosylmethioninamine => 5'-Methylthioadenosine. S-Adenosylmethioninamine + Putrescine <=> 5'-Methylthioadenosine + Spermidine (R01920, EC 2.5.1.16). Catalysed by spermidine synthase: speE (CD178_00632).
Step 4: 5'-Methylthioadenosine => 5-Methylthio-D-ribose. Reaction R01401. No gene is listed for this step.
Step 5: 5-Methylthio-D-ribose => S-Methyl-5-thio-D-ribose 1-phosphate. ATP + 5-Methylthio-D-ribose <=> ADP + S-Methyl-5-thio-D-ribose 1-phosphate (R04143, EC 2.7.1.100). Catalysed by 5-methylthioribose kinase: mtnK (CD178_02422).
Alternative to steps 4-5: 5'-Methylthioadenosine => S-Methyl-5-thio-D-ribose 1-phosphate. 5'-Methylthioadenosine + Orthophosphate <=> Adenine + S-Methyl-5-thio-D-ribose 1-phosphate (R01402, EC 2.4.2.28). Catalysed by 5'-methylthioadenosine phosphorylase: mtnP (CD178_00424); purine-nucleoside/S-methyl-5'-thioadenosine phosphorylase / adenosine deaminase: yfiH (CD178_00742).
Step 6: S-Methyl-5-thio-D-ribose 1-phosphate <=> S-Methyl-5-thio-D-ribulose 1-phosphate (R04420, EC 5.3.1.23). Catalysed by methylthioribose-1-phosphate isomerase: mtnA (CD178_00560).
Step 7: S-Methyl-5-thio-D-ribulose 1-phosphate => 2,3-Diketo-5-methylthiopentyl-1-phosphate. S-Methyl-5-thio-D-ribulose 1-phosphate <=> 2,3-Diketo-5-methylthiopentyl-1-phosphate + H2O (R07392, EC 4.2.1.109). Catalysed by methylthioribulose-1-phosphate dehydratase: mtnB (CD178_01595).
Step 8: 2,3-Diketo-5-methylthiopentyl-1-phosphate => 2-Hydroxy-3-keto-5-methylthiopentenyl-1-phosphate. Reaction R07393. No gene is listed for this step.
Step 9: 2-Hydroxy-3-keto-5-methylthiopentenyl-1-phosphate => 1,2-Dihydroxy-5-(methylthio)pent-1-en-3-one. Reaction R07394. No gene is listed for this step.
Alternative to steps 8-9: 2,3-Diketo-5-methylthiopentyl-1-phosphate => 1,2-Dihydroxy-5-(methylthio)pent-1-en-3-one. 2,3-Diketo-5-methylthiopentyl-1-phosphate + H2O <=> 1,2-Dihydroxy-5-(methylthio)pent-1-en-3-one + Orthophosphate (R07395, EC 3.1.3.77). Catalysed by enolase-phosphatase E1: mtnC (CD178_01597).
Step 10: 1,2-Dihydroxy-5-(methylthio)pent-1-en-3-one => 4-Methylthio-2-oxobutanoic acid. 1,2-Dihydroxy-5-(methylthio)pent-1-en-3-one + Oxygen <=> 4-Methylthio-2-oxobutanoic acid + Formate (R07364, EC 1.13.11.54). Catalysed by 1,2-dihydroxy-3-keto-5-methylthiopentene dioxygenase: mtnD (CD178_01596).
Step 11: 4-Methylthio-2-oxobutanoic acid => L-Methionine. Reaction R07396 or R12507. No gene is listed for this step.

## Methionine degradation (module M00035, partly present)
Step 1: L-Methionine => S-Adenosyl-L-methionine. Reaction R00177 (metK), as in step 1 of module M00034.
Step 2: S-Adenosyl-L-methionine => S-Adenosyl-L-homocysteine. S-Adenosyl-L-methionine + DNA cytosine <=> S-Adenosyl-L-homocysteine + 5-Methylcytosine in DNA (R04858, EC 2.1.1.37). Catalysed by DNA (cytosine-5)-methyltransferase 1: dcm (CD178_02447).
Step 3: S-Adenosyl-L-homocysteine => L-Homocysteine. S-Adenosyl-L-homocysteine + H2O <=> Adenosine + L-Homocysteine (R00192, EC 3.13.2.1). Catalysed by adenosylhomocysteinase: ahcY (CD178_01328).
Step 4: L-Serine + L-Homocysteine => L-Cystathionine. Reaction R01290. No gene is listed for this step.

## Further reactions
1,2-Dihydroxy-5-(methylthio)pent-1-en-3-one => 3-(Methylthio)propanoate. 1,2-Dihydroxy-5-(methylthio)pent-1-en-3-one + Oxygen <=> 3-(Methylthio)propanoate + Formate + CO (R07363, EC 1.13.11.53). Catalysed by 1,2-dihydroxy-3-keto-5-methylthiopentene dioxygenase: mtnD.
L-Homoserine => O-Acetyl-L-homoserine. Acetyl-CoA + L-Homoserine <=> CoA + O-Acetyl-L-homoserine (R01776, EC 2.3.1.31). Catalysed by homoserine O-acetyltransferase/O-succinyltransferase: metX; homoserine O-succinyltransferase/O-acetyltransferase: metA.
O-Acetyl-L-homoserine => L-Homocysteine. O-Acetyl-L-homoserine + Thiosulfate + Thioredoxin + H+ <=> L-Homocysteine + Sulfite + Thioredoxin disulfide + Acetate (R02026). Catalysed by cystathionine gamma-synthase: mdeA.
O-Acetyl-L-homoserine => L-Cystathionine. O-Acetyl-L-homoserine + L-Cysteine <=> L-Cystathionine + Acetate (R03217, EC 2.5.1.48). Catalysed by cystathionine gamma-synthase: mdeA.
O-Succinyl-L-homoserine => 2-Oxobutanoate. O-Succinyl-L-homoserine + H2O <=> 2-Oxobutanoate + Succinate + Ammonia (R00999, EC 2.5.1.48). Catalysed by cystathionine gamma-synthase: mdeA.
2-Oxobutanoate <=> (S)-2-Aminobutanoate. (S)-2-Aminobutanoate + 2-Oxoglutarate <=> 2-Oxobutanoate + L-Glutamate (R10991, EC 2.6.1.42). Catalysed by branched-chain amino acid aminotransferase: ilvE (CD178_00937), dat_1 (CD178_01132).
(S)-2-Aminobutanoate => gamma-L-Glutamyl-L-2-aminobutyrate. ATP + L-Glutamate + (S)-2-Aminobutanoate <=> ADP + Orthophosphate + gamma-L-Glutamyl-L-2-aminobutyrate (R10993, EC 6.3.2.2). Catalysed by glutamate---cysteine ligase: gshA (CD178_02319).
O-Succinyl-L-homoserine => L-Homocysteine. O-Succinyl-L-homoserine + Hydrogen sulfide <=> L-Homocysteine + Succinate (R01288, EC 2.5.1.48, 2.5.1.-). Catalysed by cystathionine gamma-synthase: mdeA; O-succinylhomoserine sulfhydrylase: metZ (CD178_01427).
L-Cysteine <=> Pyruvate. L-Cysteine + H2O <=> Hydrogen sulfide + Pyruvate + Ammonia (R00782, EC 4.4.1.13). Catalysed by cysteine-S-conjugate beta-lyase: metC.
3-Sulfino-L-alanine <=> L-Alanine + Sulfur dioxide (R00863, EC 4.1.1.12). Catalysed by aspartate 4-decarboxylase: asD (CD178_01686).
3-Sulfino-L-alanine => 3-Sulfinylpyruvate. 3-Sulfino-L-alanine + 2-Oxoglutarate <=> 3-Sulfinylpyruvate + L-Glutamate (R02619, EC 2.6.1.1). Catalysed by aspartate aminotransferase: CD178_00241, CD178_00271, CD178_01943, CD178_01944, aruH (CD178_02465), CD178_02854.
Mercaptopyruvate => Pyruvate. Mercaptopyruvate + Thioredoxin <=> Hydrogen sulfide + Pyruvate + Thioredoxin disulfide (R03105, EC 2.8.1.2). Catalysed by thiosulfate/3-mercaptopyruvate sulfurtransferase: sseA (CD178_02210), rhdA (CD178_02299).
L-Cysteine <=> Mercaptopyruvate. L-Cysteine + 2-Oxoglutarate <=> Mercaptopyruvate + Glutamate (R00896, EC 2.6.1.1). Catalysed by aspartate aminotransferase: CD178_00241, CD178_00271, CD178_01943, CD178_01944, aruH, CD178_02854.
L-Cysteate <=> 3-Sulfopyruvate. L-Cysteate + 2-Oxoglutarate <=> 3-Sulfopyruvate + L-Glutamate (R02433, EC 2.6.1.1). Catalysed by aspartate aminotransferase: CD178_00241, CD178_00271, CD178_01943, CD178_01944, aruH, CD178_02854.
L-Cystine => Thiocysteine. L-Cystine + H2O <=> Pyruvate + Ammonia + Thiocysteine (R02408, EC 4.4.1.13). Catalysed by cysteine-S-conjugate beta-lyase: metC.
L-Serine => Dehydroalanine. L-Serine <=> Dehydroalanine + H2O (R00590, EC 4.3.1.17). Catalysed by L-serine dehydratase: sdaA (CD178_02802).
O-Phospho-L-serine <=> 3-Phosphonooxypyruvate. O-Phospho-L-serine + 2-Oxoglutarate <=> 3-Phosphonooxypyruvate + L-Glutamate (R04173, EC 2.6.1.52). Catalysed by phosphoserine aminotransferase: serC (CD178_00579).
3-Phosphonooxypyruvate <=> 3-Phospho-D-glycerate. 3-Phospho-D-glycerate + NAD+ <=> 3-Phosphonooxypyruvate + NADH + H+ (R01513, EC 1.1.1.95). Catalysed by D-3-phosphoglycerate dehydrogenase / 2-oxoglutarate reductase: hprA (CD178_01713), serA (CD178_02416).
O-Phospho-L-serine => L-Cysteine. O-Phospho-L-serine + Hydrogen sulfide <=> L-Cysteine + Orthophosphate (R07274, EC 2.5.1.47). Catalysed by cysteine synthase: cysK_1, cysK_2.
1-Aminocyclopropane-1-carboxylate => 2-Oxobutanoate. 1-Aminocyclopropane-1-carboxylate + H2O <=> 2-Oxobutanoate + Ammonia (R00997, EC 3.5.99.7). Catalysed by 1-aminocyclopropane-1-carboxylate deaminase: acdS (CD178_02220).
L-Methionine S-oxide => L-Methionine. L-Methionine + Thioredoxin disulfide + H2O <=> L-Methionine S-oxide + Thioredoxin (R02025, EC 1.8.4.14). Catalysed by L-methionine (R)-S-oxide reductase: msrC (CD178_03000).

## Modules complete in this genome
Cysteine biosynthesis, serine => cysteine (M00021)
Methionine biosynthesis, aspartate => homoserine => methionine (M00017)
